Organism: Eucalyptus grandis
Source: MapMan bin assignment (PLAZA 5.0)

Genes assigned to this bin (1):
- LOC104433169 (sec-independent protein translocase protein TATC, chloroplastic)

MapMan bin: Protein translocation > chloroplast > thylakoid membrane Tat translocation system > component cpTatC
Identifier: 23.1.6.1
Parent bin: Protein translocation > chloroplast > thylakoid membrane Tat translocation system
